Glutathione metabolism in Phaethon lepturus

Class: Sulfur metabolism. Proteins placed by automatic annotation (unreviewed entries).

Member: glutathione gamma-glutamate hydrolase (EC 3.4.19.13); gamma-glutamyltransferase (EC 2.3.2.2); leukotriene-C4 hydrolase (EC 3.4.19.14). Genes: N335_02225 (A0A091TGG1)
  glutathione + H2O = L-cysteinylglycine + L-glutamate [RHEA:28807]
  an N-terminal (5-L-glutamyl)-[peptide] + an alpha-amino acid = 5-L-glutamyl amino acid + an N-terminal L-alpha-aminoacyl-[peptide] [RHEA:23904]
  an S-substituted glutathione + H2O = an S-substituted L-cysteinylglycine + L-glutamate [RHEA:59468]
  leukotriene C4 + H2O = leukotriene D4 + L-glutamate [RHEA:31563]
  S-[(2E,6E,10E)-geranylgeranyl]-L-glutathione + H2O = S-[(2E,6E,10E)-geranylgeranyl]-L-cysteinylglycine + L-glutamate [RHEA:65120]
Member: glutathione gamma-glutamate hydrolase (EC 3.4.19.13); gamma-glutamyltransferase (EC 2.3.2.2). Genes: N335_02224 (A0A091UHJ3)
  an S-substituted glutathione + H2O = an S-substituted L-cysteinylglycine + L-glutamate [RHEA:59468]
  an N-terminal (5-L-glutamyl)-[peptide] + an alpha-amino acid = 5-L-glutamyl amino acid + an N-terminal L-alpha-aminoacyl-[peptide] [RHEA:23904]
  glutathione + H2O = L-cysteinylglycine + L-glutamate [RHEA:28807]
Member: glutathione gamma-glutamate hydrolase (EC 3.4.19.13); gamma-glutamyltransferase (EC 2.3.2.2). Genes: N335_07355 (A0A091UB21)
  an S-substituted glutathione + H2O = an S-substituted L-cysteinylglycine + L-glutamate [RHEA:59468]
  glutathione + H2O = L-cysteinylglycine + L-glutamate [RHEA:28807]
  an N-terminal (5-L-glutamyl)-[peptide] + an alpha-amino acid = 5-L-glutamyl amino acid + an N-terminal L-alpha-aminoacyl-[peptide] [RHEA:23904]
